FAD biosynthesis in Paenibacillus contaminans

Class: Cofactor biosynthesis. Proteins placed by automatic annotation (unreviewed entries).

Sub-pathway: FAD from FMN
Step 1 of 1: FAD synthase (EC 2.7.7.2); riboflavin kinase (EC 2.7.1.26). Genes: DQG23_00605 (A0A329MSI1)
  FMN + ATP + H(+) = FAD + diphosphate [RHEA:17237]
  riboflavin + ATP = FMN + ADP + H(+) [RHEA:14357]
